Isopentenyl diphosphate biosynthesis via mevalonate pathway in Tilletiopsis washingtonensis

Class: Isoprenoid biosynthesis. Proteins placed by automatic annotation (unreviewed entries).

Sub-pathway: isopentenyl diphosphate from (R)-mevalonate
Step 1 of 3: mevalonate kinase (EC 2.7.1.36). Genes: FA09DRAFT_331326 (A0A316Z3S9)
  (R)-mevalonate + ATP = (R)-5-phosphomevalonate + ADP + H(+) [RHEA:17065]
Step 3 of 3: diphosphomevalonate decarboxylase (EC 4.1.1.33). Genes: FA09DRAFT_319616 (A0A316Z6A4)
  (R)-5-diphosphomevalonate + ATP = isopentenyl diphosphate + ADP + CO2 + phosphate [RHEA:23732]

Not placed at a step:
Other members. Genes: FA09DRAFT_53763 (A0A316Z6L7)
